Organism: Frischella perrara. Proteins placed by automatic annotation (unreviewed entries).

Member: glucose-6-phosphate isomerase (EC 5.3.1.9). Genes: pgi (FPB0191_00087, A0A0A7RXK0)
  alpha-D-glucose 6-phosphate = beta-D-fructose 6-phosphate [RHEA:11816]
Member: triose-phosphate isomerase (EC 5.3.1.1). Genes: tpiA (FPB0191_00751, A0A0A7RZ28)
  D-glyceraldehyde 3-phosphate = dihydroxyacetone phosphate [RHEA:18585]
Member: pyruvate carboxylase (EC 6.4.1.1). Genes: FPB0191_00860 (A0A0A7S5X5)
  hydrogencarbonate + pyruvate + ATP = oxaloacetate + ADP + phosphate + H(+) [RHEA:20844]

Pathway: gluconeogenesis (carbohydrate biosynthesis) in Frischella perrara.
